Galactose degradation II

Organism: Pisum sativum
Source: Plant Reactome R-PSA-1119452; GO: beta-D-galactose catabolic process via UDP-galactose, Leloir pathway (GO:0033499)

Inferred computationally, by protein orthology, from the curated rice pathway; names of forms and residue numbers follow that pathway's proteins.

Parent pathway: Carbohydrate metabolism

Steps, following the curated links (steps without a link are placed after those that make their inputs):

Step 1. UDP-glucose 4-epimerase
UDP-Gal -> UDP-Glc
Compartment: cytosol
Catalysed by: UDP-glucose 4-epimerase, UDP-glucose 4-epimerase activity (EC 5.1.3.2)
Where:
  UDP-Gal = UDP-alpha-D-galactose(2-)
  UDP-Glc = UDP-alpha-D-glucose(2-)
  UDP-glucose 4-epimerase = any of Homologues of UDP-glucose 4-epimerase (LOC_OS09G35800.1), Homologues of NAD dependent epimerase/dehydratase family protein (LOC_OS09G15420.1)
  Homologues of UDP-glucose 4-epimerase (LOC_OS09G35800.1) = any of Psat1g090360, Psat0s3433g0160, Psat1g087040, Psat1g090400, Psat1g087240, Psat1g087000, UGE1, Psat0s1641g0040
  Homologues of NAD dependent epimerase/dehydratase family protein (LOC_OS09G15420.1) = any of Psat2g185800, Psat7g025200
Next: step 2

Step 2. Sucrose synthase
Fru + UDP-Glc -> Suc + UDP
Compartment: cytosol
Catalysed by: sucrose synthase, sucrose synthase activity (EC 2.4.1.13)
Where:
  Fru = D-fructose
  Suc = sucrose
  sucrose synthase = any of Homologues of sucrose synthase (LOC_OS07G42490.1), Psat0s4343g0040, Homologues of sucrose synthase (LOC_OS03G22120.1)
  Homologues of sucrose synthase (LOC_OS07G42490.1) = any of Psat4g019440, Psat1g139760
  Homologues of sucrose synthase (LOC_OS03G22120.1) = any of Psat3g021440, Psat6g162600

Step 3. Galactokinase
ATP + Gal -> Gal1P + ADP
Compartment: cytosol
Catalysed by: Psat4g021800, galactokinase activity (EC 2.7.1.6)
Where:
  Gal = aldehydo-D-galactose
  Gal1P = alpha-D-galactose 1-phosphate

Genes (16): Psat0s1641g0040, Psat0s3433g0160, Psat0s4343g0040, Psat1g087000, Psat1g087040, Psat1g087240, Psat1g090360, Psat1g090400, Psat1g139760, Psat2g185800, Psat3g021440, Psat4g019440, Psat4g021800, Psat6g162600, Psat7g025200, UGE1